Archaeosine-tRNA biosynthesis in Methanobrevibacter millerae

Class: tRNA modification. Proteins placed by automatic annotation (unreviewed entries).

Member: tRNA-guanine(15) transglycosylase (EC 2.4.2.48). Genes: tgtA1 (sm9_1475, A0A0U3E5H2), tgtA (SAMN02910315_01789, A0A1G5WZZ4)
  guanosine(15) in tRNA + 7-cyano-7-carbaguanine = 7-cyano-7-carbaguanosine(15) in tRNA + guanine [RHEA:43164]
